Organism: Mus musculus

Inferred computationally, by protein orthology, from the curated human pathway; names of forms and residue numbers follow that pathway's proteins.

Steps, following the curated links (steps without a link are placed after those that make their inputs):

Step 1. ITCH binds DTX
Inputs: ITCH + DTX
Outputs: DTX:ITCH
Location: cytosol
Where:
  DTX = any of DTX1, DTX2, DTX4
  DTX:ITCH = complex of ITCH, DTX
Evidence (PubMed): 17028573
Leads to: step 2

Step 2. ITCH ubiquitinates DTX
Inputs: DTX:ITCH + ubiquitin
Outputs: Ub-DTX:ITCH
Location: cytosol
Catalyst: DTX:ITCH, ubiquitin-protein transferase activity (EC 6.3.2.19)
Where:
  ubiquitin = any of Ubiquitin (Uba52), Ubiquitin (Ubb 1), Ubiquitin (Pps27a) (Rps27a), Rps27a(77-152), Ubiquitin (Ubc 1), Ubiquitin (Ubc 2), Ubiquitin (Ubc 3), Ubiquitin related 1 (Ubc r1), Ubiquitin (Ubc 4), Ubiquitin (Ubc 5), Ubiquitin (Ubc 6), Ubiquitin (Ubc 7), Ubiquitin (Ubc 8)
  Ub-DTX:ITCH = complex of ITCH, DTX, ubiquitin
Evidence (PubMed): 17028573

Step 3. NOTCH1 binds JAG2
Inputs: NOTCH1 + JAG2
Outputs: JAG2:NOTCH1
Location: plasma membrane
Where:
  NOTCH1 = complex of 19xFucT-16xGlcS-2xFucS-NOTCH1(19-1664) (Notch1), NOTCH1(1665-2555) (Notch1)
  19xFucT-16xGlcS-2xFucS-NOTCH1(19-1664) (Notch1): with O-fucosyl-L-threonine at 73, O-fucosyl-L-threonine at 116, O-fucosyl-L-threonine at 194, O-fucosyl-L-threonine at 232, O-fucosyl-L-threonine at 311, O-fucosyl-L-threonine at 349, O-fucosyl-L-threonine at 466, O-fucosyl-L-threonine at 617, O-fucosyl-L-threonine at 692, O-fucosyl-L-threonine at 767, O-fucosyl-L-threonine at 805, O-fucosyl-L-serine at 883, O-fucosyl-L-serine at 921, O-fucosyl-L-threonine at 997, O-fucosyl-L-threonine at 1035, O-fucosyl-L-threonine at 1159, O-fucosyl-L-threonine at 1197, O-fucosyl-L-threonine at 1243, O-fucosyl-L-threonine at 1321, O-fucosyl-L-threonine at 1362, O-fucosyl-L-threonine at 1402, O-glucosyl-L-serine at 65, O-glucosyl-L-serine at 146, O-glucosyl-L-serine at 378, O-glucosyl-L-serine at 458, O-glucosyl-L-serine at 496, O-glucosyl-L-serine at 534, O-glucosyl-L-serine at 609, O-glucosyl-L-serine at 647, O-glucosyl-L-serine at 722, O-glucosyl-L-serine at 759, O-glucosyl-L-serine at 797, O-glucosyl-L-serine at 951, O-glucosyl-L-serine at 1027, O-glucosyl-L-serine at 1065, O-glucosyl-L-serine at 1189, O-glucosyl-L-serine at 1273
  JAG2:NOTCH1 = complex of NOTCH1, JAG2
Evidence (PubMed): 11006133, 9315665
Follows, from another pathway: Mature NOTCH heterodimer traffics to the plasma membrane

Step 4. DTX binds NOTCH1
Inputs: DTX [cytosol] + NOTCH1 [plasma membrane]
Outputs: NOTCH1:DTX [plasma membrane]
Where:
  NOTCH1:DTX = complex of DTX, NOTCH1
Evidence (PubMed): 19000840, 9590294, 11226752
Follows, from another pathway: Mature NOTCH heterodimer traffics to the plasma membrane

Members (10): Dtx1, Dtx2, Dtx4, Itch, Jag2, Notch1, Rps27a, Uba52, Ubb, Ubc

Name of the pathway: Activated NOTCH1 Transmits Signal to the Nucleus
Reactome R-MMU-2122948; GO: Notch signaling pathway (GO:0007219)

Parent pathway: Signaling by NOTCH1

Evidence (PubMed): 15965470, 15652348, 19567869, 9590294, 18077452, 11740940, 15824097, 9315665, 14567914, 11226752, 15574878, 18296446, 12530964, 10882063, 9620803, 16284625, 17028573, 9244301, 10206645, 9819428, 19524514, 19726682, 9462510, 17003037, 12354787, 11006133, 18237417, 8313469, 18043734, 20418862, 10879540, 18628966